Pathway: TGF-beta signaling pathway - Gekko japonicus (Schlegel's Japanese gecko)
KEGG pathway gja04350
Organism: Gekko japonicus (Schlegel's Japanese gecko) (Eukaryotes > Animals > Reptiles > Squamata)
The steps and any description are KEGG's general ones. This genome's genes are matched to them by orthology.
Class: Environmental Information Processing > Signal transduction

The transforming growth factor-beta (TGF-beta) family members, which include TGF-betas, activins and bone morphogenetic proteins (BMPs), are structurally related secreted cytokines found in species ranging from worms and insects to mammals. A wide spectrum of cellular functions such as proliferation, apoptosis, differentiation and migration are regulated by TGF-beta family members. TGF-beta family member binds to the Type II receptor and recruits Type I, whereby Type II receptor phosphorylates and activates Type I. The Type I receptor, in turn, phosphorylates receptor-activated Smads ( R-Smads: Smad1, Smad2, Smad3, Smad5, and Smad8). Once phosphorylated, R-Smads associate with the co-mediator Smad, Smad4, and the heteromeric complex then translocates into the nucleus. In the nucleus, Smad complexes activate specific genes through cooperative interactions with other DNA-binding and coactivator (or co-repressor) proteins.

[Interactions and regulation (reference wiring, genes placed by orthology)]
BMP2 group (BMP2, BMP4, BMP6, 107105603 [BMP2], 107118716 [BMP2]) activates BMPR1A/BMPR1B/ACVR1.
BMPR1A/BMPR1B/ACVR1 activates SMAD1/SMAD5/SMAD9 by phosphorylation.
BMPR1A/BMPR1B/ACVR1 binds BMPR2/ACVR2A and the complex of 107113261 [HJV]/107111135 [HJV] + NEO1.
INHBB activates BMPR1A/BMPR1B/ACVR1.
The complex of Fe3+ + 107113976 [TF] activates TFRC.
TFRC activates TFR2.
TFR2 binds 107113261 [HJV]/107111135 [HJV].
Fe3+ binds 107113976 [TF].
NEO1 binds 107113261 [HJV]/107111135 [HJV].
RGMA/RGMB/107110504 [RGMA] binds BMPR1A/BMPR1B/ACVR1.
SMAD1/SMAD5/SMAD9 activates SMAD4/107110886 [SMAD4].
GREM2/GREM1 inhibits BMP4 group (BMP2, BMP4, BMP5, BMP6, BMP7, GDF5, GDF6, GDF7, AMH, 107105603 [BMP2], 107118716 [BMP2], 107115951 [BMP8]).
BMP4 group activates BMPR2/AMHR2.
CHRD inhibits BMP4 group.
107105603 [BMP2] group (BMP2, BMP4, 107105603 [BMP2], 107118716 [BMP2]) activates BMPR1A/BMPR1B/ACVR1.
NOG/nog2 inhibits BMP4 group.
BAMBI inhibits BMPR1A/BMPR1B/ACVR1.
The complex of SMAD4/107110886 [SMAD4] + SMAD1/SMAD5/SMAD9 induces expression of ID2/ID3/ID4.
MAPK3/MAPK1 inhibits SMAD1/SMAD5/SMAD9 and SMAD2/SMAD3.
SMAD2/SMAD3 activates SMAD4/107110886 [SMAD4].
THBS1 inhibits 107113457 [LTBP1].
107113457 [LTBP1] inhibits TGFB1 group (TGFB1, TGFB2, TGFB3, 107115203 [TGFB2]).
TGFB1 group activates 107125583 [TGFBR2]/107125145 [TGFBR2].
107125583 [TGFBR2]/107125145 [TGFBR2] activates RHOA/107124777 [RHOA]/107106083 [RHOA] and PPP2R1A/PPP2CA/107110575 [PPP2C].
PPP2R1A/PPP2CA/107110575 [PPP2C] activates 107123110 [RPS6KB]/107121293 [RPS6KB] by dephosphorylation.
RHOA/107124777 [RHOA]/107106083 [RHOA] activates ROCK1.
DCN inhibits TGFB1 group.
107105706 [IFNG] indirectly activates SMAD6/SMAD7/107117073 [SMAD6].
SMAD6/SMAD7/107117073 [SMAD6] inhibits SMAD2/SMAD3 and SMAD1/SMAD5/SMAD9.
SMAD6/SMAD7/107117073 [SMAD6] binds SMURF1/SMURF2.
SMURF1/SMURF2 inhibits the complex of 107125583 [TGFBR2]/107125145 [TGFBR2] + TGFBR1.
107119827 [TNF] indirectly activates SMAD6/SMAD7/107117073 [SMAD6].
BAMBI inhibits TGFBR1.
TGFBR1 activates SMAD2/SMAD3 by phosphorylation.
ZFYVE9/107112774 [MADHIP] dissociates from SMAD2/SMAD3.
The complex of SMAD4/107110886 [SMAD4] + SMAD2/SMAD3 activates the complex of TFDP1 + E2F4/E2F5 + RBL1.
The complex of TFDP1 + E2F4/E2F5 + RBL1 represses expression of MYC.
MYC inhibits 107124310 [CDKN2B]/107124306 [CDKN2B].
The complex of SKP1 + CUL1 + RBX1 inhibits SMAD2/SMAD3.
SKI binds the complex of NCOR1 + SKIL + HDAC1/107121973 [HDAC1_2] + SIN3A.
The complex of SKI + NCOR1 + SKIL + HDAC1/107121973 [HDAC1_2] + SIN3A inhibits SMAD4/107110886 [SMAD4].
FMOD inhibits TGFB1 group.
EMP3 binds 107125583 [TGFBR2]/107125145 [TGFBR2].
LRRC32/NRROS activates TGFB1 group by binding.
TGIF1/TGIF2 inhibits SMAD2/SMAD3.
The complex of SP1 + CREBBP/EP300 induces expression of 107124310 [CDKN2B]/107124306 [CDKN2B].
FST inhibits INHBA/INHBB.
INHBA/INHBB activates ACVR2A/ACVR2B.
INHBA/INHBB inhibits TGFB1 group and NODAL/107108164 [NODAL].
NODAL/107108164 [NODAL] activates ACVR2A/ACVR2B.
107125545 [LEFTY] inhibits TGFB1 group and NODAL/107108164 [NODAL].
BAMBI inhibits ACVR1/ACVR1B.
ACVR1/ACVR1B activates SMAD2/SMAD3 by phosphorylation.
ACVR1B/ACVR1C activates SMAD2/SMAD3 by phosphorylation.
The complex of SMAD4/107110886 [SMAD4] + SMAD2/SMAD3 induces expression of PITX2/107118469 [PITX2].

[Genes]
CHRD (107123570): chordin [K04657]
NOG (107106666): noggin [K04658]
nog2 (107105668): noggin-2-like [K04658]
GREM2 (107119423): gremlin 2, DAN family BMP antagonist [K23318]
GREM1 (107121239): gremlin 1, DAN family BMP antagonist [K23318]
THBS1 (107119648): thrombospondin 1 [K16857]
DCN (107113941): decorin [K04660]
FMOD (107107081): fibromodulin [K08121]
107125545: left-right determination factor 2-like [K04668]
FST (107117112): follistatin [K04661]
107105603: bone morphogenetic protein 2-like [K21283]
107118716: bone morphogenetic protein 2-like [K21283]
BMP2 (107123913): bone morphogenetic protein 2 [K21283]
BMP4 (107118494): bone morphogenetic protein 4 [K04662]
BMP6 (107121262): bone morphogenetic protein 6 [K16620]
INHBB (107108952): inhibin beta B subunit [K22687]
107113976: ovotransferrin-like [K14736]
BMP5 (107107933): bone morphogenetic protein 5 [K04663]
BMP7 (107119897): bone morphogenetic protein 7 [K16621]
107115951: bone morphogenetic protein 8B-like [K16622]
GDF5 (107107860): growth differentiation factor 5 [K04664]
GDF6 (107109246): growth differentiation factor 6 [K20012]
GDF7 (107109455): growth differentiation factor 7 [K20013]
AMH (107122038): anti-Mullerian hormone [K04665]
107105706: interferon gamma-like [K04687]
107119827: tumor necrosis factor superfamily, member 2 [K03156]
107110346: thrombospondin type-1 domain-containing protein 4-like [K23377]
FBN1 (107110932): fibrillin 1 [K06825]
107113457: latent-transforming growth factor beta-binding protein 1-like [K19559]
TGFB1 (107123911): transforming growth factor beta 1 [K13375]
TGFB2 (107110247): transforming growth factor beta 2 [K13376]
107115203: transforming growth factor beta-2 [K13376]
TGFB3 (107116455): transforming growth factor beta 3 [K13377]
INHBA (107116048): inhibin beta A subunit [K04667]
107108164: nodal homolog 2-A-like [K04666]
NODAL (107119743): nodal growth differentiation factor [K04666]
BMPR1A (107122540): bone morphogenetic protein receptor type 1A [K04673; EC 2.7.11.30]
BMPR1B (107116711): bone morphogenetic protein receptor type 1B [K13578; EC 2.7.11.30]
ACVR1 (107110765): activin A receptor type 1 [K04675; EC 2.7.11.30]
BMPR2 (107113314): bone morphogenetic protein receptor type 2 [K04671; EC 2.7.11.30]
ACVR2A (107108802): activin A receptor type 2A [K04670; EC 2.7.11.30]
107113261: hemojuvelin-like [K23100]
107111135: hemojuvelin-like [K23100]
NEO1 (107122559): neogenin 1 [K06766]
TFR2 (107118078): transferrin receptor 2 [K23910]
TFRC (107122245): transferrin receptor [K06503]
RGMA (107113199): repulsive guidance molecule family member a [K23096]
107110504: RGM domain family member B-like [K23096]
RGMB (107113422): repulsive guidance molecule family member b [K06847]
AMHR2 (107119662): anti-Mullerian hormone receptor type 2 [K04672; EC 2.7.11.30]
TGFBR1 (107109116): transforming growth factor beta receptor 1 [K04674; EC 2.7.11.30]
107125583: TGF-beta receptor type-2-like [K04388; EC 2.7.11.30]
107125145: TGF-beta receptor type-2 [K04388; EC 2.7.11.30]
EMP3 (107113134): epithelial membrane protein 3 [K26257]
LRRC32 (107108427): leucine rich repeat containing 32 [K26316]
NRROS (107113974): negative regulator of reactive oxygen species [K26317]
ACVR1B (107108994): activin A receptor type 1B [K13567; EC 2.7.11.30]
ACVR2B (107120367): activin A receptor type 2B [K13596; EC 2.7.11.30]
ACVR1C (107110745): activin A receptor type 1C [K13568; EC 2.7.11.30]
BAMBI (107118992): BMP and activin membrane bound inhibitor [K10162]
SMAD1 (107120265): SMAD family member 1 [K04676]
SMAD5 (107114480): SMAD family member 5 [K16790]
SMAD9 (107106042): SMAD family member 9 [K16791]
SMAD2 (107118628): SMAD family member 2 [K04500]
SMAD3 (107105564): SMAD family member 3 [K23605]
107110886: mothers against decapentaplegic homolog 4-like [K04501]
SMAD4 (107122009): SMAD family member 4 [K04501]
SMAD6 (107124831): SMAD family member 6 [K04677]
107117073: mothers against decapentaplegic homolog 6-like [K04677]
SMAD7 (107111185): SMAD family member 7 [K19631]
SMURF1 (107113584): SMAD specific E3 ubiquitin protein ligase 1 [K04678; EC 2.3.2.26]
SMURF2 (107120879): SMAD specific E3 ubiquitin protein ligase 2 [K04678; EC 2.3.2.26]
107112774: zinc finger FYVE domain-containing protein 16-like [K04679]
ZFYVE9 (107111065): zinc finger FYVE-type containing 9 [K04679]
RBX1 (107117140): ring-box 1 [K03868; EC 2.3.2.32]
CUL1 (107119625): cullin 1 [K03347]
SKP1 (107125984): S-phase kinase associated protein 1 [K03094]
MAPK3 (107117455): mitogen-activated protein kinase 3 [K04371; EC 2.7.11.24]
MAPK1 (107115252): mitogen-activated protein kinase 1 [K04371; EC 2.7.11.24]
107124777: Ras homolog gene family, member A [K04513]
107106083: Ras homolog gene family, member A [K04513]
RHOA (107107158): ras homolog family member A [K04513]
ROCK1 (107120578): Rho associated coiled-coil containing protein kinase 1 [K04514; EC 2.7.11.39]
PPP2R1A (107124393): protein phosphatase 2 scaffold subunit Aalpha [K03456]
PPP2CA (107125982): protein phosphatase 2 catalytic subunit alpha [K04382; EC 3.1.3.16]
107110575: serine/threonine-protein phosphatase 2A catalytic subunit alpha isoform [K04382; EC 3.1.3.16]
107123110: ribosomal protein S6 kinase beta-1 [K04688; EC 2.7.11.1]
107121293: ribosomal protein S6 kinase beta-2-like [K04688; EC 2.7.11.1]
ID2 (107107186): inhibitor of DNA binding 2, HLH protein [K17693]
ID3 (107109579): inhibitor of DNA binding 3, HLH protein [K17694]
ID4 (107116368): inhibitor of DNA binding 4, HLH protein [K17695]
RBL1 (107122224): RB transcriptional corepressor like 1 [K04681]
E2F4 (107118852): E2F transcription factor 4 [K04682]
E2F5 (107122380): E2F transcription factor 5 [K04682]
TFDP1 (107110920): transcription factor Dp-1 [K04683]
CREBBP (107109304): CREB binding protein [K04498; EC 2.3.1.48]
EP300 (107117161): E1A binding protein p300 [K04498; EC 2.3.1.48]
SP1 (107119663): Sp1 transcription factor [K04684]
SKIL (107110786): SKI like proto-oncogene [K18499]
SKI (107110192): SKI proto-oncogene [K26503]
SIN3A (107121782): SIN3 transcription regulator family member A [K11644]
HDAC1 (107107742): histone deacetylase 1 [K06067; EC 3.5.1.98]
107121973: histone deacetylase 2 [K06067; EC 3.5.1.98]
NCOR1 (107119554): nuclear receptor corepressor 1 [K04650]
TGIF1 (107118008): TGFB induced factor homeobox 1 [K19383]
TGIF2 (107112275): TGFB induced factor homeobox 2 [K19553]
MYC (107122472): v-myc avian myelocytomatosis viral oncogene homolog [K04377]
107124310: cyclin-dependent kinase 4 inhibitor B-like [K04685]
107124306: cyclin-dependent kinase 4 inhibitor B-like [K04685]
PITX2 (107112511): paired like homeodomain 2 [K04686]
107118469: pituitary homeobox 2-like [K04686]

[Compounds on the reference map, across all species]
Fe3+

[Related pathways]
MAPK signaling pathway; Cell cycle; Ubiquitin mediated proteolysis; Apoptosis
